Pathway: Tyrosine metabolism - Sodalis ligni
KEGG pathway slig00350
Organism: Sodalis ligni (Prokaryotes > Bacteria > Enterobacteria > Sodalis)
Derived from the reference map by orthology, which does not show that the pathway is active here.
Class: Metabolism > Amino acid metabolism

## Reactions
* L-Tyrosine <=> 3-(4-Hydroxyphenyl)pyruvate. L-Tyrosine + 2-Oxoglutarate <=> 3-(4-Hydroxyphenyl)pyruvate + L-Glutamate (R00734, EC 2.6.1.1, 2.6.1.57, 2.6.1.9). Catalysed by aspartate aminotransferase: GTU79_04740; aspartate aminotransferase: GTU79_08545; histidinol-phosphate aminotransferase: hisC (GTU79_18215); aromatic-amino-acid transaminase: GTU79_27825.
* Succinate semialdehyde => Succinate. Succinate semialdehyde + NAD+ + H2O <=> Succinate + NADH + H+ (R00713, EC 1.2.1.16). Catalysed by succinate-semialdehyde dehydrogenase / glutarate-semialdehyde dehydrogenase: GTU79_03000, GTU79_10610, GTU79_13790.
* Succinate semialdehyde => Succinate. Succinate semialdehyde + NADP+ + H2O <=> Succinate + NADPH + H+ (R00714, EC 1.2.1.16, 1.2.1.79). Catalysed by succinate-semialdehyde dehydrogenase / glutarate-semialdehyde dehydrogenase: GTU79_03000, GTU79_10610, GTU79_13790.
* (R)-3-(4-Hydroxyphenyl)lactate <=> 3-(4-Hydroxyphenyl)pyruvate. (R)-3-(4-Hydroxyphenyl)lactate + NAD+ <=> 3-(4-Hydroxyphenyl)pyruvate + NADH + H+ (R03337, EC 1.1.1.237). Catalysed by hydroxycarboxylate dehydrogenase B: GTU79_18870.
* (R)-3-(4-Hydroxyphenyl)lactate <=> 3-(4-Hydroxyphenyl)pyruvate. (R)-3-(4-Hydroxyphenyl)lactate + NADP+ <=> 3-(4-Hydroxyphenyl)pyruvate + NADPH + H+ (R03339, EC 1.1.1.237). Catalysed by hydroxycarboxylate dehydrogenase B: GTU79_18870.
* 3,4-Dihydroxyphenylethyleneglycol <=> 3,4-Dihydroxymandelaldehyde. 3,4-Dihydroxyphenylethyleneglycol + NAD+ <=> 3,4-Dihydroxymandelaldehyde + NADH + H+ (R04880, EC 1.1.1.1). Catalysed by S-(hydroxymethyl)glutathione dehydrogenase / alcohol dehydrogenase: GTU79_18710.
